Isoleucine, leucine, valine biosynthesis in Gardnerella vaginalis ATCC 14019

Genome GCF_000159155.2 (Actinomycetota); 3 of 11 orthologous groups present.

- IlvB, Acetolactate synthase large subunit (COG0028; EC 2.2.1.6): HMPREF0421_RS04380 (WP_004114980.1, 571 aa)
- IlvE, Branched-chain amino acid aminotransferase (COG0115; EC 2.6.1.42): HMPREF0421_RS03530 (WP_004111815.1, 389 aa)
- AspB, Alanine aminotransferase (COG0436; EC 2.6.1.2): HMPREF0421_RS01135 (WP_009994396.1, 508 aa), HMPREF0421_RS01590 (WP_013399438.1, 427 aa), HMPREF0421_RS03895 (WP_013399591.1, 404 aa)
Not found in this genome: IlvA (COG1171), IlvH (COG0440), IlvC (COG0059), IlvD (COG0129), LeuA (COG0119), LeuC (COG0065), LeuD (COG0066), TyrB (COG1448)
